C21-steroid hormone metabolism in Neodrepanis coruscans

Class: Lipid metabolism. Proteins placed by automatic annotation (unreviewed entries).

Member: cholesterol monooxygenase (side-chain-cleaving) (EC 1.14.15.6). Genes: Cyp11a1_2 (NEOCOR_R09323, A0A7L2S0D1), Cyp11a1_1 (NEOCOR_R00140, A0A7L2S0I2)
  6 reduced [adrenodoxin] + cholesterol + 3 O2 + 6 H(+) = 4-methylpentanal + pregnenolone + 6 oxidized [adrenodoxin] + 4 H2O [RHEA:35739]
